AMP biosynthesis via salvage pathway in Cystoisospora suis

Class: Purine metabolism. Proteins placed by automatic annotation (unreviewed entries).

Sub-pathway: AMP from adenosine
Step 1 of 1: adenosine kinase (EC 2.7.1.20). Genes: CSUI_004082 (A0A2C6L2D1)
  adenosine + ATP = AMP + ADP + H(+) [RHEA:20824]
